Predicted complex APOH-S100A11-SYCP1
Organism: Homo sapiens
Complex Portal accession: CPX-17996

Components:
- APOH (Beta-2-glycoprotein 1, UniProt P02749)
- S100A11 (Protein S100-A11, UniProt P31949)
- SYCP1 (Synaptonemal complex protein 1, UniProt Q15431)

hu.MAP: huMAP3_12014.1
Evidence: machine learning method evidence used in automatic assertion (ECO:0008004)